# Protein biosynthesis > ribosome biogenesis > large ribosomal subunit (LSU) > LSU processome > pre-60S ribosomal subunit nuclear assembly > ARPF2-ARRS1 assembly complex > component ARPF2

Organism: Oryza sativa Kitaake
Source: MapMan bin assignment (PLAZA 5.0)

Genes assigned to this bin (2):
- OsKitaake05g219600
- OsKitaake01g185800

Identifier: 17.1.2.2.1.11.1
Parent bin: Protein biosynthesis > ribosome biogenesis > large ribosomal subunit (LSU) > LSU processome > pre-60S ribosomal subunit nuclear assembly > ARPF2-ARRS1 assembly complex
